# Solute transport > carrier-mediated transport > CPA superfamily > CPA-2 family > proton:monovalent cation antiporter (CHX)

Organism: Zea mays
Source: MapMan bin assignment (PLAZA 5.0)

Genes assigned to this bin (15):
LOC100191437, LOC100304392, LOC103629239, LOC103630515, LOC103633155, LOC103635794, LOC103636558, LOC103637225, LOC103647136, LOC103650315, LOC103651657, LOC103654658, LOC109939170, Zm00001eb173670, Zm00001eb180460

Identifier: 24.2.8.2.1
Parent bin: Solute transport > carrier-mediated transport > CPA superfamily > CPA-2 family
